EMBL GEMs Actinoalloteichus hymeniacidonis HPA177 T DSM 45092 T: Inorganic Ion Transport and Metabolism
Organism: Actinoalloteichus hymeniacidonis HPA177 T DSM 45092 T
37 reactions and 19 genes.
The model file names no subsystems; reactions are grouped by the subsystem or pathway that their identifiers have in BiGG, VMH, KEGG or MetaCyc, so a group may be only a fragment of its pathway.

reaction | equation | compartment | EC | gene rule | PMID
CU1Opp: Cuprous Oxidase (Cu+1) | 4 Cu+ + 4 H+ + O2 → 4 Cu2+ + 2 H2O | periplasm | 1.16.3 | WP_084643092.1 or WP_084643265.1 | -
CU2tpp: Copper transport in via permease (no H+) | Cu2+ [periplasm] → Cu2+ [cytosol] | several | - | - | -
CU2abcpp: Copper (Cu+2) ABC transporter (periplasm) | ATP [cytosol] + Cu2+ [cytosol] + H2O [cytosol] → ADP [cytosol] + H+ [cytosol] + Phosphate [cytosol] + Cu2+ [periplasm] | several | 3.6.3.4 | WP_084642580.1 | -
ENTERGLCT1: Glycosyl transferase | Enterochelin + UDPglucose → H+ + UDP + Enterobactin monoglycosylated | cytosol | - | WP_084642951.1 | -
ENTERGLCT2: Glycosyl transferase | UDPglucose + Enterobactin monoglycosylated → H+ + UDP + Salmochelin-S4 | cytosol | - | WP_084642951.1 | -
FDMO: FMNH2-dependent monooxygenase | Reduced FMN + Isethionic acid + O2 → FMN + Glycolaldehyde + H+ + H2O + Sulfite | cytosol | 1.14.14.5 | WP_069849067.1 | -
FDMO2: FMNH2-dependent monooxygenase (methanesulfonate) | Reduced FMN + Methanesulfonate + O2 → Formaldehyde + FMN + H+ + H2O + Sulfite | cytosol | 1.14.14.5 | WP_069849067.1 | -
FDMO3: FMNH2-dependent monooxygenase (ethanesulfonate) | Ethanesulfonate + Reduced FMN + O2 → Acetaldehyde + FMN + H+ + H2O + Sulfite | cytosol | - | WP_069849067.1 | -
FDMO4: FMNH2-dependent monooxygenase (butanesulfonate) | Butanesulfonate + Reduced FMN + O2 → Butanal + FMN + H+ + H2O + Sulfite | cytosol | 1.14.14.5 | WP_069849067.1 | -
FDMO6: FMNH2-dependent monooxygenase (sulfoacetate) | Reduced FMN + O2 + Sulfoacetate → FMN + Glyoxylate + H+ + H2O + Sulfite | cytosol | - | WP_069849067.1 | -
FE2abcpp: Iron (II) transport via ABC system (periplasm) | ATP [cytosol] + H2O [cytosol] + Fe2+ [periplasm] → ADP [cytosol] + Fe2+ [cytosol] + H+ [cytosol] + Phosphate [cytosol] | several | - | WP_069847850.1 or WP_069852967.1 | -
FEENTERtex: Enterochelin transport (secretion periplasm) | Enterochelin [periplasm] + H+ [periplasm] → H+ [cytosol] + Enterochelin [extracellular space] | several | - | - | -
FEROpp: Ferroxidase | 4 Fe2+ + 4 H+ + O2 → 4 Fe3+ + 2 H2O | periplasm | 1.16.3.1 | WP_084643092.1 or WP_084643265.1 | -
MG2uabcpp: Magnesium (Mg+2) ABC transporter (ubtake, periplasm) | ATP [cytosol] + H2O [cytosol] + Magnesium [periplasm] → ADP [cytosol] + H+ [cytosol] + Magnesium [cytosol] + Phosphate [cytosol] | several | 3.6.3.2 | WP_069854010.1 | -
MN2t3pp: Manganese (Mn+2) transport out via proton antiport (periplasm) | Mn2+ [cytosol] + H+ [periplasm] → H+ [cytosol] + Mn2+ [periplasm] | several | - | WP_069847566.1 | -
NAt3_2pp: Sodium proton antiporter (H:NA is 2) (periplasm) | Sodium [cytosol] + 2 H+ [periplasm] → 2 H+ [cytosol] + Sodium [periplasm] | several | - | WP_084643518.1 | -
NAt3pp: Sodium transport out via proton antiport (cytoplasm to periplasm) | Sodium [cytosol] + H+ [periplasm] → H+ [cytosol] + Sodium [periplasm] | several | - | WP_069848460.1 or WP_084642670.1 | -
NH4tpp: Ammonia reversible transport (periplasm) | Ammonium [periplasm] ⇌ Ammonium [cytosol] | several | - | none (spontaneous) | -
O2tpp: O2 transport via diffusion (periplasm) | O2 [periplasm] ⇌ O2 [cytosol] | several | - | none (spontaneous) | -
PIt2rpp: Phosphate reversible transport via symport (periplasm) | H+ [periplasm] + Phosphate [periplasm] ⇌ H+ [cytosol] + Phosphate [cytosol] | several | - | - | -
SALCHS4tex: Salmochelin S4 transport secretion periplasm | H+ [periplasm] + Salmochelin-S4 [periplasm] → H+ [cytosol] + Salmochelin-S4 [extracellular space] | several | - | - | -
CD2abcpp: Cadmium (Cd+2) ABC transporter (periplasm) | ATP [cytosol] + Cadmium [cytosol] + H2O [cytosol] → ADP [cytosol] + H+ [cytosol] + Phosphate [cytosol] + Cadmium [periplasm] | several | 3.6.3.46 | WP_084642580.1 | -
CD2tpp: Cadmium (+2) transport in via permease (no H+) | Cadmium [periplasm] → Cadmium [cytosol] | several | - | - | -
CD2t3pp: Cadmium (Cd+2) transport out via proton antiport (periplasm) | Cadmium [cytosol] + H+ [periplasm] → H+ [cytosol] + Cadmium [periplasm] | several | - | WP_069847566.1 | -
COBALT2abcpp: Cobalt (Co+2) ABC transporter (periplasm) | ATP [cytosol] + Co2+ [cytosol] + H2O [cytosol] → ADP [cytosol] + H+ [cytosol] + Phosphate [cytosol] + Co2+ [periplasm] | several | - | WP_084642580.1 | -
COBALT2tpp: Cobalt transport in via permease (no H+) | Co2+ [periplasm] → Co2+ [cytosol] | several | - | - | -
COBALT2t3pp: Cobalt (Co+2) transport out via proton antiport (periplasm) | Co2+ [cytosol] + H+ [periplasm] → H+ [cytosol] + Co2+ [periplasm] | several | - | WP_069847566.1 | -
Kt2pp: Potassium transport in via proton symport (periplasm) | H+ [periplasm] + Potassium [periplasm] → H+ [cytosol] + Potassium [cytosol] | several | - | WP_069846891.1 or WP_069847925.1 | -
Kt3pp: Potassium transport out via proton antiport (periplasm) | Potassium [cytosol] + H+ [periplasm] → H+ [cytosol] + Potassium [periplasm] | several | - | WP_069850580.1 or WP_084642670.1 | -
NI2abcpp: Nickle (Ni+2) ABC transporter (periplasm) | ATP [cytosol] + H2O [cytosol] + Nickel [cytosol] → ADP [cytosol] + H+ [cytosol] + Phosphate [cytosol] + Nickel [periplasm] | several | 3.6.3.24 | WP_084642580.1 | -
NI2tpp: Nickel (+2) transport in via permease (no H+) | Nickel [periplasm] → Nickel [cytosol] | several | - | - | -
NI2t3pp: Nickle (Ni+2) transport out via proton antiport (periplasm) | Nickel [cytosol] + H+ [periplasm] → H+ [cytosol] + Nickel [periplasm] | several | - | WP_069847566.1 | -
NO2t2rpp: Nitrite transport in via proton symport, reversible (periplasm) | H+ [periplasm] + Nitrite [periplasm] ⇌ H+ [cytosol] + Nitrite [cytosol] | several | - | - | -
NO3t7pp: Nitrate transport in via nitrite antiport (periplasm) | Nitrite [cytosol] + Nitrate [periplasm] → Nitrate [cytosol] + Nitrite [periplasm] | several | - | WP_069848148.1 | -
ZN2abcpp: Zinc (Zn+2) ABC transporter, efflux (periplasm) | ATP [cytosol] + H2O [cytosol] + Zinc [cytosol] → ADP [cytosol] + H+ [cytosol] + Phosphate [cytosol] + Zinc [periplasm] | several | 3.6.3.5 | WP_084642580.1 | -
ZNabcpp: Zinc (Zn+2) transport via ABC system (periplasm) | ATP [cytosol] + H2O [cytosol] + Zinc [periplasm] → ADP [cytosol] + H+ [cytosol] + Phosphate [cytosol] + Zinc [cytosol] | several | 3.6.3.5 | WP_069846109.1 and WP_069846111.1 and WP_069853181.1 | -
ZN2t3pp: Zinc (Zn+2) transport out via proton antiport (periplasm) | Zinc [cytosol] + H+ [periplasm] → H+ [cytosol] + Zinc [periplasm] | several | - | WP_069847566.1 | -

Genes: WP_084642580.1, WP_069847566.1, WP_084643092.1, WP_084643265.1, WP_084642951.1, WP_069849067.1, WP_069847850.1, WP_069852967.1, WP_069846891.1, WP_069847925.1, WP_069850580.1, WP_084642670.1, WP_069854010.1, WP_084643518.1, WP_069848460.1, WP_069848148.1, WP_069846109.1, WP_069846111.1, WP_069853181.1